Lysine metabolism in Brevundimonas naejangsanensis B1
Subsystem of EMBL GEMs Brevundimonas naejangsanensis B1, a genome-scale metabolic model of Brevundimonas naejangsanensis B1. It holds 16 reactions and 8 genes.
The model file names no subsystems; reactions are grouped by the subsystem or pathway that their identifiers have in BiGG, VMH, KEGG or MetaCyc, so a group may be only a fragment of its pathway.

reaction | equation | compartment | EC | gene rule | PMID
Lysine oxygenase | L-Lysine + O2 → CO2 + H+ + H2O + 5-Aminopentanamide | cytosol | 1.13.12.2 | - | -
APENTAMAH | H2O + 5-Aminopentanamide → 5-Aminopentanoate + Ammonia | cytosol | 3.5.1.30 | - | -
5-aminopentanoate:2-oxoglutarate aminotransferase | 2-Oxoglutarate + 5-Aminopentanoate ⇌ L-Glutamate + 5-Oxopentanoate | cytosol | 2.6.1.48 | - | -
2 aminoadipate transaminase | L-Glutamate + 2 Oxoadipate ⇌ 2-Oxoglutarate + L 2 Aminoadipate | cytosol | 2.6.1.39 | - | -
D Lysine2 oxoglutarate aminotransferase | 2-Oxoglutarate + D-Lysine ⇌ D-Glutamate + 6-Amino-2-oxohexanoate | cytosol | - | - | -
PPD2CSPp spontaneous cyclization reaction | 6-Amino-2-oxohexanoate ⇌ H2O + Delta1-Piperideine-2-carboxylate | cytosol | - | - | -
L PipecolateNADP 2 oxidoreductase | H+ + NADPH + Delta1-Piperideine-2-carboxylate → NADP+ + L-Pipecolate | cytosol | 1.5.1.21 | WP_029972447.1 | -
L Pipecolateoxygen 1 6 oxidoreductase | O2 + L-Pipecolate → H+ + Hydrogen peroxide + 2,3,4,5-Tetrahydropyridine-2-carboxylate | cytosol | 1.5.3.7 | WP_082891430.1 | -
AAPSAS | H+ + H2O + 2,3,4,5-Tetrahydropyridine-2-carboxylate ⇌ L 2 Aminoadipate 6 semialdehyde | cytosol | 1.2.1.31, 1.4.1.18 | - | -
L-aminoadipate-semialdehyde dehydrogenase (NADH) | H2O + NAD+ + L 2 Aminoadipate 6 semialdehyde → 2 H+ + NADH + L 2 Aminoadipate | cytosol | 1.2.1.31 | - | -
Glutarate-semialdehyde:NAD+ oxidoreductase | H2O + NAD+ + 5-Oxopentanoate → 2 H+ + NADH + Glutarate | cytosol | 1.2.1.20 | WP_003164457.1 or WP_025977956.1 | -
Glutaryl-CoA synthetase | ATP + CoA + Glutarate → ADP + Phosphate + Glutaryl-CoA | cytosol | 6.2.1.6 | WP_025976308.1 | -
Glutaryl-CoA dehydrogenase (citosol) | FAD + H+ + Glutaryl-CoA → Crotonoyl-CoA + CO2 + FADH2 | cytosol | 1.3.99.7 | WP_025976303.1 | -
Lysine racemase | L-Lysine ⇌ D-Lysine | cytosol | 5.1.1.9 | - | -
2 Oxoadipatelipoamde 2 oxidoreductase decarboxylating and acceptor succinylating | H+ + 2 Oxoadipate + Lipoamide → CO2 + S-Glutaryldihydrolipoamide | cytosol | 1.2.4.2 | WP_025976306.1 | -
Glutaryl CoAdihydrolipoamide S succinyltransferase | CoA + S-Glutaryldihydrolipoamide → Dihydrolipoamide + Glutaryl-CoA | cytosol | 2.3.1.61 | WP_025976307.1 | -

Genes: WP_029972447.1, WP_025976308.1, WP_025976307.1, WP_025976303.1, WP_082891430.1, WP_025976306.1, WP_003164457.1, WP_025977956.1